# Redox homeostasis > low-molecular-weight scavengers > ascorbate biosynthesis > phosphomannomutase (PMM)

Organism: Galdieria sulphuraria
Source: MapMan bin assignment (Mercator4 X4, Ensembl Plants 39)

Genes assigned to this bin (1):
- Gasu_47860 (phosphomannomutase)

Identifier: 10.3.1.2
Parent bin: Redox homeostasis > low-molecular-weight scavengers > ascorbate biosynthesis
